glucosinolate biosynthesis from homomethionine in Roseitalea porphyridii
Subsystem of Roseitalea-porphyridii (paromita98/RECONSTRUCTION-OF-GENOME-SCALE-METABOLIC-MODEL), a genome-scale metabolic model of Roseitalea porphyridii. It holds 7 reactions and 2 genes.

1. L-Cysteine hydrogen-sulfide-lyase (deaminating; pyruvate-forming), EC 4.4.1.13, 4.4.1.6, 4.4.1.8
   H2O + L-Cysteine → H+ + Pyruvate + NH3 + H2S  (cytosol)
   Genes: NZ_CP036532_1_393568_394593

2. L-Cystine L-Cysteine-lyase (deaminating), EC 4.4.1.13, 4.4.1.6, 4.4.1.8
   H2O + L-Cystine ⇌ Pyruvate + NH3 + Thiocysteine  (cytosol)
   Genes: NZ_CP036532_1_393568_394593

3. Cystathionine L-homocysteine-lyase (deaminating), EC 4.4.1.13, 4.4.1.6, 4.4.1.8
   H2O + Cystathionine → Pyruvate + NH3 + Homocysteine  (cytosol)
   Genes: NZ_CP036532_1_2089901_2091067

4. Selenocystathionine L-homocysteine-lyase (deaminating), EC 4.4.1.13, 4.4.1.6, 4.4.1.8
   H2O + Selenocystathionine → Pyruvate + NH3 + Selenohomocysteine  (cytosol)
   Genes: NZ_CP036532_1_2089901_2091067

5. S-Alkyl-L-cysteine alkylthiol-lyase (deaminating), EC 4.4.1.13, 4.4.1.6, 4.4.1.8
   H2O + H+ + S-Alkyl-L-cysteine → Pyruvate + NH3 + Alkyl thiol  (cytosol)
   Genes: NZ_CP036532_1_2089901_2091067

6. RS-CH2-CH(NH3+)COO- thiol-lyase (deaminating), EC 4.4.1.13, 4.4.1.6, 4.4.1.8
   H2O + H+ + S-Aryl-L-cysteine → Pyruvate + NH3 + RSH  (cytosol)
   Genes: NZ_CP036532_1_2089901_2091067

7. L-cystathionine L-homocysteine-lyase (deaminating; pyruvate-forming), EC 4.4.1.13, 4.4.1.6, 4.4.1.8
   H2O + (2R)-2-azaniumyl-4-{[(2R)-2-azaniumyl-2-carboxylatoethyl]sulfanyl}butanoate → Pyruvate + NH3 + Homocysteine  (cytosol)
   Genes: NZ_CP036532_1_2089901_2091067